Organism: Aotus nancymaae. Proteins placed by automatic annotation (unreviewed entries).

Sub-pathway: L-arginine from L-ornithine and carbamoyl phosphate
Step 2 of 3: argininosuccinate synthase (EC 6.3.4.5). Genes: ENSANAG00000024115.1 (A0A2K5CUI4), ENSANAG00000029569.1 (A0A2K5DS19)
  L-citrulline + L-aspartate + ATP = 2-(N(omega)-L-arginino)succinate + AMP + diphosphate + H(+) [RHEA:10932]
Step 3 of 3: argininosuccinate lyase (EC 4.3.2.1). Genes: ENSANAG00000038082.1 (A0A2K5F823)
  2-(N(omega)-L-arginino)succinate = fumarate + L-arginine [RHEA:24020]

Not placed at a step:
Other members. Genes: ENSANAG00000018207.1 (A0A2K5C119), ENSANAG00000023036.1 (A0A2K5CN57), ENSANAG00000035891.1 (A0A2K5EU68)

Pathway: L-arginine biosynthesis (amino-acid biosynthesis) in Aotus nancymaae.
